Organism: Ananas comosus
Source: MapMan bin assignment (PLAZA 5.0)

Genes assigned to this bin (3):
- LOC109719105 (probable sugar phosphate/phosphate translocator At4g32390)
- Aco000612
- Aco008441

MapMan bin: Solute transport > carrier-mediated transport > DMT superfamily > NST-TPT group > nucleotide sugar transporter (UAfT)
Identifier: 24.2.1.1.10
Parent bin: Solute transport > carrier-mediated transport > DMT superfamily > NST-TPT group
